# Cationic antimicrobial peptide (CAMP) resistance - Paludihabitans sp. MB14-C6
KEGG pathway palm01503
Organism: Paludihabitans sp. MB14-C6 (Prokaryotes > Bacteria > Clostridia > Paludihabitans)
The steps and any description are KEGG's general ones. This genome's genes are matched to them by orthology.
Class: Human Diseases > Drug resistance: antimicrobial

Cationic antimicrobial peptides (CAMPs) play an important role in host defense against microbial infection and are key components of the innate immune response. These are found among all classes of life ranging from prokaryotes to humans. In addition to the natural peptides, thousands of synthetic variants have been produced. CAMPs weaken the integrity of the bacterial inner and outer membranes and subsequently kill bacterial cells. On the other hand, bacteria have developed a number of mechanisms against CAMPs. These resistance mechanisms include decreased affinity to CAMPs by substitution of anionic cell surface constituents with cationic molecules; biosynthesis and crosslinking of cell envelope components; external trapping mechanisms that bind or neutralize the CAMPs by direct secretion of proteins, or the release of CAMPs binding molecules from the host cell surface; membrane efflux pumps; and production of peptidases.

Genes:
* RBG61_06800: N-acetylmuramoyl-L-alanine amidase [K01448; EC 3.5.1.28]
* RBG61_11610: N-acetylmuramoyl-L-alanine amidase [K01448; EC 3.5.1.28]
* RBG61_13355: N-acetylmuramoyl-L-alanine amidase [K01448; EC 3.5.1.28]
* RBG61_06015: N-acetylmuramoyl-L-alanine amidase [K01448; EC 3.5.1.28]
* RBG61_03845: trypsin-like peptidase domain-containing protein [K04771; EC 3.4.21.107]
